7,8-dihydroneopterin triphosphate biosynthesis in Heyndrickxia shackletonii

Class: Cofactor biosynthesis. Proteins placed by automatic annotation (unreviewed entries).

Sub-pathway: 7,8-dihydroneopterin triphosphate from GTP
Step 1 of 1: GTP cyclohydrolase I (EC 3.5.4.16). Genes: folE (AN964_11975, A0A0Q3WX84), folE (AN964_09430, A0A0Q3WZQ6)
  GTP + H2O = 7,8-dihydroneopterin 3'-triphosphate + formate + H(+) [RHEA:17473]
